Organism: Paraburkholderia ultramafica. Proteins placed by automatic annotation (unreviewed entries).

Sub-pathway: CO(2) and NH(3) from urea (urease route)
Step 1 of 1: urease (EC 3.5.1.5). Genes: ureB1 (LMG28614_06071, A0A6S7BN11), ureC (LMG28614_06070, A0A6S7BVQ3), ureA (LMG28614_06072, A0A6S7CAQ6)
  urea + 2 H2O + H(+) = hydrogencarbonate + 2 NH4(+) [RHEA:20557]

Pathway: urea degradation (nitrogen metabolism) in Paraburkholderia ultramafica.
